DTTP biosynthesis in Ectopseudomonas oleovorans

Class: Pyrimidine metabolism. Proteins placed by automatic annotation (unreviewed entries).

Member: thymidylate synthase (EC 2.1.1.45). Genes: thyA (DBO86_06190, A0A2T5PQA1)
  dUMP + (6R)-5,10-methylene-5,6,7,8-tetrahydrofolate = 7,8-dihydrofolate + dTMP [RHEA:12104]
